7,8-dihydroneopterin triphosphate biosynthesis in Chroococcidiopsis thermalis PCC 7203

Class: Cofactor biosynthesis. Proteins placed by automatic annotation (unreviewed entries).

Sub-pathway: 7,8-dihydroneopterin triphosphate from GTP
Step 1 of 1: GTP cyclohydrolase I (EC 3.5.4.16). Genes: folE (Chro_1550, K9TYJ1), folE (Chro_3790, K9U4P6)
  GTP + H2O = 7,8-dihydroneopterin 3'-triphosphate + formate + H(+) [RHEA:17473]
